A KEGG organism pathway
Organism: Ralstonia wenshanensis (Prokaryotes > Bacteria > Betaproteobacteria > Ralstonia)
Derived from the reference map by orthology, which does not show that the pathway is active here.
Only part of this genome's gene assignments is listed here.

Interactions and regulation (reference wiring, genes placed by orthology)
- ptsP activates ptsP by phosphorylation.
- ptsP activates KOL96_21145 [fruA] by phosphorylation.
- D-Mannose is linked to KOL96_09175 [manXa] (relation type not given).
- KOL96_09175 [manXa] is linked to D-Mannose 6-phosphate (relation type not given).
- pfkB is linked to beta-D-Fructose 1,6-bisphosphate (relation type not given).
- Nitrogen is linked to ptsN (relation type not given).

Genes
- pfkB (KOL96_21140): 1-phosphofructokinase [K00882; EC 2.7.1.56]
- KOL96_21145: fructose-specific PTS transporter subunit EIIC [K02770; EC 2.7.1.202]
- KOL96_09175: PTS sugar transporter subunit IIA [K02793; EC 2.7.1.191]
- ptsN (KOL96_09490): nitrogen PTS system EIIA component [K02806; EC 2.7.1.-]
- ptsP (KOL96_09185): phosphoenolpyruvate--protein phosphotransferase [K08483; EC 2.7.3.9]
- ptsP (KOL96_21135): phosphoenolpyruvate--protein phosphotransferase [K23993; EC 2.7.3.9, 2.7.1.202]

This pathway is Phosphotransferase system (PTS) - Ralstonia wenshanensis.
KEGG pathway rwe02060
Class: Environmental Information Processing > Membrane transport

The phosphoenolpyruvate (PEP)-dependent phosphotransferase system (PTS) is a major mechanism used by bacteria for uptake of carbohydrates, particularly hexoses, hexitols, and disaccharides, where the source of energy is from PEP. The PTS consists of two general components, enzyme I (EI) and histidine phosphocarrier protein (HPr), and of membrane-bound sugar specific permeases (enzymes II). Each enzyme II (EII) complex consists of one or two hydrophobic integral membrane domains (domains C and D) and two hydrophilic domains (domains A and B). EII complexes may exist as distinct proteins or as a single multidomain protein. The PTS catalyzes the uptake of carbohydrates and their conversion into their respective phosphoesters during transport. There are four successive phosphoryl transfers in the PTS. Initial autophosphorylation of EI, using PEP as a substrate, is followed by transfer of the phosphoryl group from EI to HPr. EIIA catalyzes the self-phosphoryl transfer from HPr after which the phosphoryl group is transferred to histidine or cysteine residues of EIIB. The sugar is transported through the membrane-bound EIIC and is phosphorylated by the appropriate sugar-specific EIIB.
